Pathway: Fructose and mannose metabolism - Prevotella nigrescens
KEGG pathway pni00051
Organism: Prevotella nigrescens (Prokaryotes > Bacteria > Bacteroidota > Prevotella)
The steps and any description are KEGG's general ones. This genome's genes are matched to them by orthology.
Only part of this genome's gene assignments is listed here.
Class: Metabolism > Carbohydrate metabolism

Reactions:
  D-Mannose 6-phosphate <=> D-Mannose 1-phosphate (R01818, EC 5.4.2.8). Catalysed by phosphomannomutase: glmM (J5A59_08920).
  GDP-mannose => GDP-4-dehydro-6-deoxy-D-mannose. GDP-mannose <=> GDP-4-dehydro-6-deoxy-D-mannose + H2O (R00888, EC 4.2.1.47). Catalysed by GDPmannose 4,6-dehydratase: gmd (J5A59_07595).
  D-Fructose 6-phosphate => D-Fructose 1,6-bisphosphate. ATP + D-Fructose 6-phosphate <=> ADP + D-Fructose 1,6-bisphosphate (R00756, EC 2.7.1.11). Catalysed by 6-phosphofructokinase 1: pfkA (J5A59_09390).
  D-Fructose 1,6-bisphosphate <=> D-Glyceraldehyde 3-phosphate. D-Fructose 1,6-bisphosphate <=> Glycerone phosphate + D-Glyceraldehyde 3-phosphate (R01068, EC 4.1.2.13). Catalysed by fructose-bisphosphate aldolase, class II: J5A59_11660.
  D-Fructose 1-phosphate <=> Glycerone phosphate + D-Glyceraldehyde (R02568, EC 4.1.2.13). Catalysed by fructose-bisphosphate aldolase, class II: J5A59_11660.
  Fructan => D-Fructose. Fructan(n+1) + H2O <=> D-Fructose + Fructan(n) (R00879, EC 3.2.1.80). Catalysed by fructan beta-fructosidase: J5A59_06215.

Modules complete in this genome:
  GDP-Man biosynthesis, Fru-6P => GDP-Man (M01000)
